L-lysine biosynthesis via DAP pathway in Polynucleobacter meluiroseus

Class: Amino-acid biosynthesis. Proteins placed by automatic annotation (unreviewed entries).

Sub-pathway: (S)-tetrahydrodipicolinate from L-aspartate
Step 1 of 4: aspartate kinase (EC 2.7.2.4). Genes: SAMN06295945_0998 (A0A240E0B6)
  L-aspartate + ATP = 4-phospho-L-aspartate + ADP [RHEA:23776]
Step 2 of 4: aspartate-semialdehyde dehydrogenase (EC 1.2.1.11). Genes: asd (SAMN06295945_0857, A0A240DZB9)
  L-aspartate 4-semialdehyde + phosphate + NADP(+) = 4-phospho-L-aspartate + NADPH + H(+) [RHEA:24284]
Step 3 of 4: 4-hydroxy-tetrahydrodipicolinate synthase (EC 4.3.3.7). Genes: dapA (SAMN06295945_1013, A0A240E0D8)
  L-aspartate 4-semialdehyde + pyruvate = (2S,4S)-4-hydroxy-2,3,4,5-tetrahydrodipicolinate + H2O + H(+) [RHEA:34171]
Step 4 of 4: 4-hydroxy-tetrahydrodipicolinate reductase (EC 1.17.1.8). Genes: dapB (SAMN06295945_1388, A0A240E3C6)
  (S)-2,3,4,5-tetrahydrodipicolinate + NADP(+) + H2O = (2S,4S)-4-hydroxy-2,3,4,5-tetrahydrodipicolinate + NADPH + H(+) [RHEA:35331]
  (S)-2,3,4,5-tetrahydrodipicolinate + NAD(+) + H2O = (2S,4S)-4-hydroxy-2,3,4,5-tetrahydrodipicolinate + NADH + H(+) [RHEA:35323]

Sub-pathway: LL-2,6-diaminopimelate from (S)-tetrahydrodipicolinate (succinylase route)
Step 1 of 3: 2,3,4,5-tetrahydropyridine-2,6-dicarboxylate N-succinyltransferase (EC 2.3.1.117). Genes: dapD (SAMN06295945_0606, A0A240E086)
  (S)-2,3,4,5-tetrahydrodipicolinate + succinyl-CoA + H2O = (S)-2-succinylamino-6-oxoheptanedioate + CoA [RHEA:17325]
Step 3 of 3: succinyl-diaminopimelate desuccinylase (EC 3.5.1.18). Genes: dapE (SAMN06295945_0605, A0A240DYJ9)
  N-succinyl-(2S,6S)-2,6-diaminopimelate + H2O = (2S,6S)-2,6-diaminopimelate + succinate [RHEA:22608]

Sub-pathway: DL-2,6-diaminopimelate from LL-2,6-diaminopimelate
Step 1 of 1: diaminopimelate epimerase (EC 5.1.1.7). Genes: dapF (SAMN06295945_0065, A0A240DX31)
  (2S,6S)-2,6-diaminopimelate = meso-2,6-diaminopimelate [RHEA:15393]

Sub-pathway: L-lysine from DL-2,6-diaminopimelate
Step 1 of 1: diaminopimelate decarboxylase (EC 4.1.1.20). Genes: lysA (SAMN06295945_1238, A0A240E0B7)
  meso-2,6-diaminopimelate + H(+) = L-lysine + CO2 [RHEA:15101]
